Isopentenyl diphosphate biosynthesis via mevalonate pathway in Candidatus Nitrosotalea okcheonensis

Class: Isoprenoid biosynthesis. Proteins placed by automatic annotation (unreviewed entries).

Other members. Genes: mvk (NCS_30278, A0A2H1FI49)
